Organism: Cucumis sativus L.
Source: MapMan bin assignment (PLAZA 5.0)

Genes assigned to this bin (1):
- CsaV3_4G030590

MapMan bin: Vesicle trafficking > exocytic trafficking > secretory vesicle trafficking > ECHIDNA-YIP trafficking complex > component ECHIDNA
Identifier: 22.5.3.2.1
Parent bin: Vesicle trafficking > exocytic trafficking > secretory vesicle trafficking > ECHIDNA-YIP trafficking complex
